# Carbohydrate metabolism > nucleotide sugar biosynthesis > GDP-D-mannose biosynthesis

Organism: Eragrostis curvula
Source: MapMan bin assignment (PLAZA 5.0)

Carbohydrate metabolism > nucleotide sugar biosynthesis > GDP-D-mannose biosynthesis > GDP-D-mannose pyrophosphorylase (VTC1) (3):
EJB05_18471, EJB05_21384, EJB05_07217

Carbohydrate metabolism > nucleotide sugar biosynthesis > GDP-D-mannose biosynthesis > GDP-D-mannose pyrophosphorylase activator (KONJAC) (1):
EJB05_07601

Carbohydrate metabolism > nucleotide sugar biosynthesis > GDP-D-mannose biosynthesis > GDP-D-mannose pyrophosphohydrolase (NUDT9) (4):
EJB05_34295, EJB05_34299, EJB05_34298, EJB05_34273

Identifier: 3.13.1
Parent bin: Carbohydrate metabolism > nucleotide sugar biosynthesis
Child terms with annotated genes: Carbohydrate metabolism > nucleotide sugar biosynthesis > GDP-D-mannose biosynthesis > GDP-D-mannose pyrophosphorylase (VTC1) (3); Carbohydrate metabolism > nucleotide sugar biosynthesis > GDP-D-mannose biosynthesis > GDP-D-mannose pyrophosphorylase activator (KONJAC) (1); Carbohydrate metabolism > nucleotide sugar biosynthesis > GDP-D-mannose biosynthesis > GDP-D-mannose pyrophosphohydrolase (NUDT9) (4)
